Complex: Predicted complex AUNIP-BCS1L-CHMP4C-NRP1
Organism: Homo sapiens
Complex Portal accession: CPX-25502

Components:
- NRP1 (Neuropilin-1, UniProt O14786)
- CHMP4C (Charged multivesicular body protein 4c, UniProt Q96CF2)
- AUNIP (Aurora kinase A- and ninein-interacting protein, UniProt Q9H7T9)
- BCS1L (Mitochondrial chaperone BCS1, UniProt Q9Y276)

hu.MAP: huMAP3_10231.1
Evidence: machine learning method evidence used in automatic assertion (ECO:0008004)